Proline degradation in Coprobacter fastidiosus JCM 33896

Genome GCF_030296935.1 (Bacteroidota); 1 of 2 orthologous groups present.

- AdhE, Succinate-semialdehyde dehydrogenase (COG1012; EC 1.2.1.16): QUE35_RS13370 (WP_022599797.1, 455 aa)
Not found in this genome: PutA (COG0506)
